Mismatch repair - Capsulimonas corticalis
KEGG pathway ccot03430
Organism: Capsulimonas corticalis (Prokaryotes > Bacteria > Armatimonadota > Capsulimonas)
Genes are placed on KEGG's reference pathway by orthology. The organism may not use every step.
Class: Genetic Information Processing > Replication and repair

Genes
CCAX7_38890: DNA mismatch repair protein MutS [K03555]
pcrA (CCAX7_10910): DNA helicase [K03657; EC 5.6.2.4]
CCAX7_48920: hypothetical protein [K07462; EC 3.1.-.-]
CCAX7_42450: hypothetical protein [K03111]
CCAX7_006060: DNA-directed DNA polymerase [K02337; EC 2.7.7.7]
ligA (CCAX7_48110): DNA ligase [K01972; EC 6.5.1.2]
CCAX7_55090: DNA methyltransferase [K06223; EC 2.1.1.72]
